Purine metabolism - Ottowia oryzae
KEGG pathway otk00230
Organism: Ottowia oryzae (Prokaryotes > Bacteria > Betaproteobacteria > Ottowia)
Genes are placed on KEGG's reference pathway by orthology. The organism may not use every step.
Class: Metabolism > Nucleotide metabolism

De novo purine biosynthesis, PRPP + glutamine => IMP (module M00048, complete in this genome)
1) 5-Phospho-alpha-D-ribose 1-diphosphate + L-Glutamine => 5-Phosphoribosylamine. 5-Phosphoribosylamine + Diphosphate + L-Glutamate <=> L-Glutamine + 5-Phospho-alpha-D-ribose 1-diphosphate + H2O (R01072, EC 2.4.2.14). Catalysed by amidophosphoribosyltransferase: C6570_16305.
2) 5-Phosphoribosylamine => 5'-Phosphoribosylglycinamide. ATP + 5-Phosphoribosylamine + Glycine <=> ADP + Orthophosphate + 5'-Phosphoribosylglycinamide (R04144, EC 6.3.4.13). Catalysed by phosphoribosylamine---glycine ligase: C6570_13775.
3) 5'-Phosphoribosylglycinamide => 5'-Phosphoribosyl-N-formylglycinamide. 10-Formyltetrahydrofolate + 5'-Phosphoribosylglycinamide <=> Tetrahydrofolate + 5'-Phosphoribosyl-N-formylglycinamide (R04325, EC 2.1.2.2). Catalysed by phosphoribosylglycinamide formyltransferase 1: C6570_08415. Alternatively: Formate + ATP + 5'-Phosphoribosylglycinamide <=> ADP + Orthophosphate + 5'-Phosphoribosyl-N-formylglycinamide (R06974, EC 6.3.1.21). Catalysed by phosphoribosylglycinamide formyltransferase 2: C6570_05210.
4) 5'-Phosphoribosyl-N-formylglycinamide => 2-(Formamido)-N1-(5'-phosphoribosyl)acetamidine. ATP + 5'-Phosphoribosyl-N-formylglycinamide + L-Glutamine + H2O <=> ADP + Orthophosphate + 2-(Formamido)-N1-(5'-phosphoribosyl)acetamidine + L-Glutamate (R04463, EC 6.3.5.3). Catalysed by phosphoribosylformylglycinamidine synthase: C6570_11930.
5) 2-(Formamido)-N1-(5'-phosphoribosyl)acetamidine => Aminoimidazole ribotide. ATP + 2-(Formamido)-N1-(5'-phosphoribosyl)acetamidine <=> ADP + Orthophosphate + Aminoimidazole ribotide (R04208, EC 6.3.3.1). Catalysed by phosphoribosylformylglycinamidine cyclo-ligase: C6570_12590.
6) Aminoimidazole ribotide => 5-Carboxyamino-1-(5-phospho-D-ribosyl)imidazole. ATP + Aminoimidazole ribotide + HCO3- <=> ADP + Orthophosphate + 5-Carboxyamino-1-(5-phospho-D-ribosyl)imidazole (R07404, EC 6.3.4.18). Catalysed by 5-(carboxyamino)imidazole ribonucleotide synthase: C6570_02170.
7) 5-Carboxyamino-1-(5-phospho-D-ribosyl)imidazole <=> 1-(5-Phospho-D-ribosyl)-5-amino-4-imidazolecarboxylate (R07405, EC 5.4.99.18). Catalysed by 5-(carboxyamino)imidazole ribonucleotide mutase: purE (C6570_02175).
8) 1-(5-Phospho-D-ribosyl)-5-amino-4-imidazolecarboxylate <=> 1-(5'-Phosphoribosyl)-5-amino-4-(N-succinocarboxamide)-imidazole. ATP + 1-(5-Phospho-D-ribosyl)-5-amino-4-imidazolecarboxylate + L-Aspartate <=> ADP + Orthophosphate + 1-(5'-Phosphoribosyl)-5-amino-4-(N-succinocarboxamide)-imidazole (R04591, EC 6.3.2.6). Catalysed by phosphoribosylaminoimidazole-succinocarboxamide synthase: C6570_04595.
9) 1-(5'-Phosphoribosyl)-5-amino-4-(N-succinocarboxamide)-imidazole <=> 1-(5'-Phosphoribosyl)-5-amino-4-imidazolecarboxamide. 1-(5'-Phosphoribosyl)-5-amino-4-(N-succinocarboxamide)-imidazole <=> Fumarate + 1-(5'-Phosphoribosyl)-5-amino-4-imidazolecarboxamide (R04559, EC 4.3.2.2). Catalysed by adenylosuccinate lyase: C6570_03580.
10) 1-(5'-Phosphoribosyl)-5-amino-4-imidazolecarboxamide => 1-(5'-Phosphoribosyl)-5-formamido-4-imidazolecarboxamide. 10-Formyltetrahydrofolate + 1-(5'-Phosphoribosyl)-5-amino-4-imidazolecarboxamide <=> Tetrahydrofolate + 1-(5'-Phosphoribosyl)-5-formamido-4-imidazolecarboxamide (R04560, EC 2.1.2.3). Catalysed by phosphoribosylaminoimidazolecarboxamide formyltransferase / IMP cyclohydrolase: purH (C6570_06820).
11) 1-(5'-Phosphoribosyl)-5-formamido-4-imidazolecarboxamide <=> IMP. IMP + H2O <=> 1-(5'-Phosphoribosyl)-5-formamido-4-imidazolecarboxamide (R01127, EC 3.5.4.10). Catalysed by phosphoribosylaminoimidazolecarboxamide formyltransferase / IMP cyclohydrolase: purH.

Adenine ribonucleotide degradation, AMP => Urate (module M00958, complete in this genome)
1) AMP => IMP. Reaction R00181. No gene is listed for this step.
2) IMP => Inosine. IMP + H2O <=> Inosine + Orthophosphate (R01126, EC 3.1.3.5). Catalysed by 5'-nucleotidase: C6570_07620; 5'/3'-nucleotidase: C6570_12410; 5'-nucleotidase / UDP-sugar diphosphatase: C6570_07135.
3) From the substrate of step 1: AMP => Adenosine. AMP + H2O <=> Adenosine + Orthophosphate (R00183, EC 3.1.3.5). Catalysed by 5'-nucleotidase: C6570_07620; 5'/3'-nucleotidase: C6570_12410; 5'-nucleotidase / UDP-sugar diphosphatase: C6570_07135.
4) Adenosine => Inosine. Adenosine + H2O <=> Inosine + Ammonia (R01560, EC 3.5.4.4). Catalysed by purine-nucleoside/S-methyl-5'-thioadenosine phosphorylase / adenosine deaminase: pgeF (C6570_10375).
5) Inosine <=> Hypoxanthine. Inosine + Orthophosphate <=> Hypoxanthine + alpha-D-Ribose 1-phosphate (R01863, EC 2.4.2.1). Catalysed by purine-nucleoside/S-methyl-5'-thioadenosine phosphorylase / adenosine deaminase: pgeF; purine/pyrimidine-nucleoside phosphorylase: C6570_09275.
6) Hypoxanthine => Xanthine. Hypoxanthine + NAD+ + H2O <=> Xanthine + NADH + H+ (R01768, EC 1.17.1.4). Catalysed by xanthine dehydrogenase small subunit: xdhA (C6570_17130); xanthine dehydrogenase large subunit: xdhB (C6570_17120).
7) Xanthine => Urate. Xanthine + NAD+ + H2O <=> Urate + NADH + H+ (R02103, EC 1.17.1.4). Catalysed by xanthine dehydrogenase small subunit: xdhA; xanthine dehydrogenase large subunit: xdhB.

Guanine ribonucleotide biosynthesis, IMP => GDP,GTP (module M00050, complete in this genome)
1) IMP => Xanthosine 5'-phosphate. IMP + NAD+ + H2O <=> Xanthosine 5'-phosphate + NADH + H+ (R01130, EC 1.1.1.205). Catalysed by IMP dehydrogenase: C6570_12060.
2) Xanthosine 5'-phosphate => GMP. ATP + Xanthosine 5'-phosphate + Ammonia <=> AMP + Diphosphate + GMP (R01230, EC 6.3.5.2). Catalysed by GMP synthase (glutamine-hydrolysing): C6570_11460. Alternatively: ATP + Xanthosine 5'-phosphate + L-Glutamine + H2O <=> AMP + Diphosphate + GMP + L-Glutamate (R01231, EC 6.3.5.2). Catalysed by GMP synthase (glutamine-hydrolysing): C6570_11460.
3) GMP <=> GDP. ATP + GMP <=> ADP + GDP (R00332, EC 2.7.4.8). Catalysed by guanylate kinase: C6570_09840.
4) GDP <=> GTP. ATP + GDP <=> ADP + GTP (R00330, EC 2.7.4.6). Catalysed by nucleoside-diphosphate kinase: C6570_13475.

Adenine ribonucleotide biosynthesis, IMP => ADP,ATP (module M00049, complete in this genome)
1) IMP => N6-(1,2-Dicarboxyethyl)-AMP. GTP + IMP + L-Aspartate <=> GDP + Orthophosphate + N6-(1,2-Dicarboxyethyl)-AMP (R01135, EC 6.3.4.4). Catalysed by adenylosuccinate synthase: C6570_13400.
2) N6-(1,2-Dicarboxyethyl)-AMP => AMP. N6-(1,2-Dicarboxyethyl)-AMP <=> Fumarate + AMP (R01083, EC 4.3.2.2). Catalysed by adenylosuccinate lyase: C6570_03580.
3) AMP <=> ADP. ATP + AMP <=> 2 ADP (R00127, EC 2.7.4.3). Catalysed by adenylate kinase: C6570_16200.
4) ADP <=> ATP. ATP + NDP <=> ADP + Nucleoside triphosphate (R00331, EC 2.7.4.6). Catalysed by nucleoside-diphosphate kinase: C6570_13475.

Deoxyribonucleotide biosynthesis, ADP/GDP/CDP/UDP => dATP/dGTP/dCTP/dUTP (module M00053, complete in this genome)
1) ADP => dADP. dADP + Thioredoxin disulfide + H2O <=> Thioredoxin + ADP (R02017, EC 1.17.4.1). Catalysed by ribonucleoside-diphosphate reductase alpha chain: C6570_06745, C6570_07755; ribonucleoside-diphosphate reductase beta chain: C6570_06740.
2) dADP <=> dATP. ATP + dADP <=> ADP + dATP (R01137, EC 2.7.4.6). Catalysed by nucleoside-diphosphate kinase: C6570_13475.
3) New starting compound: GDP => dGDP. dGDP + Thioredoxin disulfide + H2O <=> GDP + Thioredoxin (R02019, EC 1.17.4.1). Catalysed by ribonucleoside-diphosphate reductase alpha chain: C6570_06745, C6570_07755; ribonucleoside-diphosphate reductase beta chain: C6570_06740.
4) dGDP <=> dGTP. ATP + dGDP <=> ADP + dGTP (R01857, EC 2.7.4.6). Catalysed by nucleoside-diphosphate kinase: C6570_13475.
5) New starting compound: CDP => dCDP. dCDP + Thioredoxin disulfide + H2O <=> Thioredoxin + CDP (R02024, EC 1.17.4.1). Catalysed by ribonucleoside-diphosphate reductase alpha chain: C6570_06745, C6570_07755; ribonucleoside-diphosphate reductase beta chain: C6570_06740.
6) dCDP => dCTP. ATP + dCDP <=> ADP + dCTP (R02326, EC 2.7.4.6). Catalysed by nucleoside-diphosphate kinase: C6570_13475.
7) New starting compound: UDP => dUDP. dUDP + Thioredoxin disulfide + H2O <=> Thioredoxin + UDP (R02018, EC 1.17.4.1). Catalysed by ribonucleoside-diphosphate reductase alpha chain: C6570_06745, C6570_07755; ribonucleoside-diphosphate reductase beta chain: C6570_06740.
8) dUDP => dUTP. ATP + dUDP <=> ADP + dUTP (R02331, EC 2.7.4.6). Catalysed by nucleoside-diphosphate kinase: C6570_13475.

Guanine ribonucleotide degradation, GMP => Urate (module M00959, complete in this genome)
1) GMP => Guanosine. GMP + H2O <=> Guanosine + Orthophosphate (R01227, EC 3.1.3.5). Catalysed by 5'-nucleotidase: C6570_07620; 5'/3'-nucleotidase: C6570_12410; 5'-nucleotidase / UDP-sugar diphosphatase: C6570_07135.
2) Guanosine <=> Guanine. Guanosine + Orthophosphate <=> Guanine + alpha-D-Ribose 1-phosphate (R02147, EC 2.4.2.1). Catalysed by purine-nucleoside/S-methyl-5'-thioadenosine phosphorylase / adenosine deaminase: pgeF; purine/pyrimidine-nucleoside phosphorylase: C6570_09275.
3) Guanine => Xanthine. Guanine + H2O <=> Xanthine + Ammonia (R01676, EC 3.5.4.3). Catalysed by guanine deaminase: C6570_17190.
4) Xanthine => Urate. Reaction R02103 (xdhA, xdhB), as in step 7 of module M00958.

Further reactions
5-Hydroxyisourate => 5-Hydroxy-2-oxo-4-ureido-2,5-dihydro-1H-imidazole-5-carboxylate. 5-Hydroxyisourate + H2O <=> 5-Hydroxy-2-oxo-4-ureido-2,5-dihydro-1H-imidazole-5-carboxylate (R06601, EC 3.5.2.17). Catalysed by 5-hydroxyisourate hydrolase: uraH (C6570_12880).
(S)-Allantoin <=> Allantoate. (S)-Allantoin + H2O <=> Allantoate (R02425, EC 3.5.2.5). Catalysed by allantoinase: puuE (C6570_12890).
D-Ribose 5-phosphate => 5-Phospho-alpha-D-ribose 1-diphosphate. ATP + D-Ribose 5-phosphate <=> AMP + 5-Phospho-alpha-D-ribose 1-diphosphate (R01049, EC 2.7.6.1). Catalysed by ribose-phosphate pyrophosphokinase: C6570_15075.
1-(5'-Phosphoribosyl)-5-amino-4-imidazolecarboxamide <=> 5-Amino-4-imidazolecarboxyamide. 1-(5'-Phosphoribosyl)-5-amino-4-imidazolecarboxamide + Diphosphate <=> 5-Amino-4-imidazolecarboxyamide + 5-Phospho-alpha-D-ribose 1-diphosphate (R04378, EC 2.4.2.7). Catalysed by adenine phosphoribosyltransferase: C6570_04430.
AMP => Adenine. AMP + H2O <=> Adenine + D-Ribose 5-phosphate (R00182, EC 3.2.2.4). Catalysed by AMP nucleosidase: C6570_00995.
Adenine => Hypoxanthine. Adenine + H2O <=> Hypoxanthine + Ammonia (R01244, EC 3.5.4.2). Catalysed by adenine deaminase: C6570_17180.
dAMP <=> dADP. ATP + dAMP <=> ADP + dADP (R01547, EC 2.7.4.3). Catalysed by adenylate kinase: C6570_16200.
dAMP <=> Deoxyadenosine. dAMP + H2O <=> Deoxyadenosine + Orthophosphate (R02088, EC 3.1.3.5). Catalysed by 5'-nucleotidase: C6570_07620; 5'/3'-nucleotidase: C6570_12410; 5'-nucleotidase / UDP-sugar diphosphatase: C6570_07135.
AMP <=> Adenine. AMP + Diphosphate <=> Adenine + 5-Phospho-alpha-D-ribose 1-diphosphate (R00190, EC 2.4.2.7). Catalysed by adenine phosphoribosyltransferase: C6570_04430.
Adenosine <=> AMP. ATP + Adenosine <=> ADP + AMP (R00185, EC 2.7.1.20). Catalysed by adenosine kinase: C6570_06730.
Adenosine <=> Adenine. Adenosine + Orthophosphate <=> Adenine + alpha-D-Ribose 1-phosphate (R01561, EC 2.4.2.1). Catalysed by purine-nucleoside/S-methyl-5'-thioadenosine phosphorylase / adenosine deaminase: pgeF; purine/pyrimidine-nucleoside phosphorylase: C6570_09275.
Xanthosine 5'-phosphate => Xanthosine. Xanthosine 5'-phosphate + H2O <=> Xanthosine + Orthophosphate (R02719, EC 3.1.3.5). Catalysed by 5'-nucleotidase: C6570_07620; 5'/3'-nucleotidase: C6570_12410; 5'-nucleotidase / UDP-sugar diphosphatase: C6570_07135.
Xanthosine <=> Xanthine. Xanthosine + Orthophosphate <=> Xanthine + alpha-D-Ribose 1-phosphate (R02297, EC 2.4.2.1). Catalysed by purine/pyrimidine-nucleoside phosphorylase: C6570_09275.
(S)-Ureidoglycolate <=> Urea + Glyoxylate. (S)-Ureidoglycolate <=> Glyoxylate + Urea (R00776, EC 4.3.2.3). Catalysed by ureidoglycolate lyase: C6570_02855.
Urea => HCO3- + Ammonia. Urea + 2 H2O <=> HCO3- + 2 Ammonia (R13420, EC 3.5.1.5). Catalysed by urease subunit alpha: ureC (C6570_08005); urease subunit beta: C6570_08000; urease subunit gamma: C6570_07990.
P1,P4-Bis(5'-adenosyl)tetraphosphate => ADP. P1,P4-Bis(5'-adenosyl)tetraphosphate + H2O <=> 2 ADP (R00125, EC 3.6.1.41). Catalysed by bis(5'-nucleosyl)-tetraphosphatase (symmetrical): C6570_17235.
ATP => 3',5'-Cyclic AMP. ATP <=> 3',5'-Cyclic AMP + Diphosphate (R00089, EC 4.6.1.1). Catalysed by adenylate cyclase: C6570_03725, C6570_11585.
3',5'-Cyclic AMP => AMP. 3',5'-Cyclic AMP + H2O <=> AMP (R00191, EC 3.1.4.53). Catalysed by 3',5'-cyclic-AMP phosphodiesterase: C6570_15840.
GMP => IMP. IMP + Ammonia + NADP+ <=> GMP + NADPH + H+ (R01134, EC 1.7.1.7). Catalysed by GMP reductase: C6570_09125.
dGTP => dGMP. dGTP + H2O <=> dGMP + Diphosphate (R01855, EC 3.6.1.-). Catalysed by XTP/dITP diphosphohydrolase: C6570_08080, rdgB (C6570_10260).
dGMP <=> Deoxyguanosine. dGMP + H2O <=> Deoxyguanosine + Orthophosphate (R01968, EC 3.1.3.5). Catalysed by 5'-nucleotidase: C6570_07620; 5'/3'-nucleotidase: C6570_12410; 5'-nucleotidase / UDP-sugar diphosphatase: C6570_07135.
dGMP <=> dGDP. ATP + dGMP <=> ADP + dGDP (R02090, EC 2.7.4.8). Catalysed by guanylate kinase: C6570_09840.
N6-Succino-2-amino-2'-deoxyadenylate => dZMP. N6-Succino-2-amino-2'-deoxyadenylate <=> dZMP + Fumarate (R12851, EC 4.3.2.2). Catalysed by adenylosuccinate lyase: C6570_03580.
dZMP => dZDP. dZMP + ATP <=> dZDP + ADP (R12852, EC 2.7.4.8). Catalysed by guanylate kinase: C6570_09840.
dZDP => dZTP. dZDP + ATP <=> dZTP + ADP (R12853, EC 2.7.4.6). Catalysed by nucleoside-diphosphate kinase: C6570_13475.
dGTP => Deoxyguanosine. dGTP + H2O <=> Deoxyguanosine + Triphosphate (R01856, EC 3.1.5.1). Catalysed by dGTPase: C6570_16890.
GTP => Guanosine 3'-diphosphate 5'-triphosphate. ATP + GTP <=> AMP + Guanosine 3'-diphosphate 5'-triphosphate (R00429, EC 2.7.6.5). Catalysed by GTP pyrophosphokinase: C6570_07725; GTP diphosphokinase / guanosine-3',5'-bis(diphosphate) 3'-diphosphatase: C6570_09830.
Guanosine 3'-diphosphate 5'-triphosphate <=> Guanosine 3',5'-bis(diphosphate). Guanosine 3'-diphosphate 5'-triphosphate + H2O <=> Guanosine 3',5'-bis(diphosphate) + Orthophosphate (R03409, EC 3.6.1.11, 3.6.1.40). Catalysed by exopolyphosphatase / guanosine-5'-triphosphate,3'-diphosphate pyrophosphatase: C6570_16425.
Guanosine 3',5'-bis(diphosphate) <=> GDP. Guanosine 3',5'-bis(diphosphate) + H2O <=> GDP + Diphosphate (R00336, EC 3.1.7.2). Catalysed by GTP diphosphokinase / guanosine-3',5'-bis(diphosphate) 3'-diphosphatase: C6570_09830.
GTP => 3',5'-Cyclic GMP. GTP <=> 3',5'-Cyclic GMP + Diphosphate (R00434, EC 4.6.1.1). Catalysed by adenylate cyclase: C6570_03725, C6570_11585.
IDP <=> ITP. ATP + IDP <=> ADP + ITP (R00722, EC 2.7.4.6). Catalysed by nucleoside-diphosphate kinase: C6570_13475.
ITP => IMP. ITP + H2O <=> IMP + Diphosphate (R00720, EC 3.6.1.66). Catalysed by XTP/dITP diphosphohydrolase: C6570_08080, rdgB.
ADP-ribose => D-Ribose 5-phosphate. ADP-ribose + H2O <=> AMP + D-Ribose 5-phosphate (R01054, EC 3.6.1.13, 3.6.1.-). Catalysed by ADP-ribose diphosphatase: C6570_09615.
XTP => Xanthosine 5'-phosphate. XTP + H2O <=> Xanthosine 5'-phosphate + Diphosphate (R02720, EC 3.6.1.66). Catalysed by XTP/dITP diphosphohydrolase: C6570_08080, rdgB.
dIDP <=> dITP. ATP + dIDP <=> ADP + dITP (R03530, EC 2.7.4.6). Catalysed by nucleoside-diphosphate kinase: C6570_13475.
dITP => 2'-Deoxyinosine 5'-phosphate. dITP + H2O <=> 2'-Deoxyinosine 5'-phosphate + Diphosphate (R03531, EC 3.6.1.66). Catalysed by XTP/dITP diphosphohydrolase: C6570_08080, rdgB.
2',3'-Cyclic AMP => 3'-AMP. 2',3'-Cyclic AMP + H2O <=> 3'-AMP (R03537, EC 3.1.4.16). Catalysed by 2',3'-cyclic-nucleotide 2'-phosphodiesterase / 3'-nucleotidase: C6570_08065.
3'-AMP => Adenosine. 3'-AMP + H2O <=> Adenosine + Orthophosphate (R01562, EC 3.1.3.6). Catalysed by 2',3'-cyclic-nucleotide 2'-phosphodiesterase / 3'-nucleotidase: C6570_08065; 5'/3'-nucleotidase: C6570_12410.
2',3'-Cyclic GMP => Guanosine 3'-phosphate. 2',3'-Cyclic GMP + H2O <=> Guanosine 3'-phosphate (R05135, EC 3.1.4.16). Catalysed by 2',3'-cyclic-nucleotide 2'-phosphodiesterase / 3'-nucleotidase: C6570_08065.
Guanosine 3'-phosphate => Guanosine. Guanosine 3'-phosphate + H2O <=> Guanosine + Orthophosphate (R02148, EC 3.1.3.6). Catalysed by 2',3'-cyclic-nucleotide 2'-phosphodiesterase / 3'-nucleotidase: C6570_08065; 5'/3'-nucleotidase: C6570_12410.
Sulfate => Adenylyl sulfate. ATP + Sulfate <=> Diphosphate + Adenylyl sulfate (R00529, EC 2.7.7.4). Catalysed by sulfate adenylyltransferase subunit 1: C6570_12950; sulfate adenylyltransferase subunit 2: C6570_12945.

Modules complete in this genome
De novo purine biosynthesis, PRPP + glutamine => IMP (M00048)
Adenine ribonucleotide biosynthesis, IMP => ADP,ATP (M00049)
Guanine ribonucleotide biosynthesis, IMP => GDP,GTP (M00050)
Deoxyribonucleotide biosynthesis, ADP/GDP/CDP/UDP => dATP/dGTP/dCTP/dUTP (M00053)
PRPP biosynthesis, ribose-5P => PRPP (M00005)
Guanine ribonucleotide degradation, GMP => Urate (M00959)
Adenine ribonucleotide degradation, AMP => Urate (M00958)
